KBase model GCF_000017505.1: Glycerophospholipid metabolism
Organism: Anaeromyxobacter sp. Fw109-5
104 reactions and 21 genes.
The model file names no subsystems; reactions are grouped by the subsystem or pathway that their identifiers have in BiGG, VMH, KEGG or MetaCyc, so a group may be only a fragment of its pathway.

- H2O + 1-Acyl-sn-glycero-3-phosphoethanolamine hexadec-9-enoyl ⇌ H+ + Glycerophosphoethanolamine + hexadecenoate in the cytosol. Lysophospholipase L1 (2-acylglycerophosphoethanolamine, n-C16:1) (periplasm) (EC 3.1.1.5), encoded by ANAE109_RS18955.
- H2O + 2-Acyl-sn-glycero-3-phosphoethanolamine dodecanoyl ⇌ H+ + Glycerophosphoethanolamine + ddca in the cytosol. Lysophospholipase L2 (2-acylglycerophosphoethanolamine, n-C12:0) (EC 3.1.1.5), encoded by ANAE109_RS18955.
- H2O + L-2-Lysophosphatidylethanolamine ⇌ H+ + Glycerophosphoethanolamine + octadecenoate in the cytosol. Lysophospholipase L1 (2-acylglycerophosphoethanolamine, n-C18:1) (periplasm) (EC 3.1.1.5), encoded by ANAE109_RS18955.
- H2O + 2-Acyl-sn-glycero-3-phosphoethanolamine (n-C16:0) ⇌ H+ + Palmitate + Glycerophosphoethanolamine in the cytosol. Lysophospholipase L2 (2-acylglycerophosphoethanolamine, n-C16:0) (EC 3.1.1.5), encoded by ANAE109_RS18955.
- H2O + 1-hexadecanoyl-sn-glycerol 3-phosphate ⇌ 2 H+ + Glycerol-3-phosphate + Palmitate in the cytosol. Lysophospholipase L1 (2-acylglycerophosphotidate, n-C16:0) (periplasm) (EC 3.1.1.5), encoded by ANAE109_RS18955.
- H2O + 2-dodecanoyl-sn-glycerol 3-phosphate ⇌ 2 H+ + Glycerol-3-phosphate + ddca in the cytosol. Lysophospholipase L2 (2-acylglycerophosphotidate, n-C12:0) (EC 3.1.1.5), encoded by ANAE109_RS18955.
- H2O + 1-dodecanoyl-sn-glycerol 3-phosphate ⇌ H+ + Glycerol-3-phosphate + ddca in the cytosol. Lysophospholipase L1 (2-acylglycerophosphotidate, n-C12:0) (periplasm) (EC 3.1.1.5), encoded by ANAE109_RS18955.
- H2O + 2-octadec-11-enoyl-sn-glycerol 3-phosphate ⇌ 2 H+ + Glycerol-3-phosphate + octadecenoate in the cytosol. Lysophospholipase L2 (2-acylglycerophosphotidate, n-C18:1) (EC 3.1.1.5), encoded by ANAE109_RS18955.
- H2O + 1-octadec-11-enoyl-sn-glycerol 3-phosphate ⇌ 2 H+ + Glycerol-3-phosphate + octadecenoate in the cytosol. Lysophospholipase L1 (2-acylglycerophosphotidate, n-C18:1) (periplasm) (EC 3.1.1.5), encoded by ANAE109_RS18955.
- NADP + Glycerol-3-phosphate ⇌ NADPH + H+ + Glycerone-phosphate in the cytosol. sn-Glycerol-3-phosphate:NADP+ 2-oxidoreductase (EC 1.1.1.94), encoded by ANAE109_RS21460.
- NAD + Glycerol-3-phosphate ⇌ NADH + H+ + Glycerone-phosphate in the cytosol. sn-Glycerol-3-phosphate:NAD+ 2-oxidoreductase (EC 1.1.1.8, 1.1.1.94), encoded by ANAE109_RS21460.
- FAD + H+ + Glycerol-3-phosphate ⇌ Glycerone-phosphate + FADH2 in the cytosol. sn-Glycerol-3-phosphate:(acceptor) 2-oxidoreductase (EC 1.1.5.3, 1.1.99.5), encoded by ANAE109_RS06815 or ANAE109_RS06810.
- H+ + Glycerol-3-phosphate + Octadecanoyl-ACP → ACP + 1-octadecanoyl-sn-glycerol 3-phosphate in the cytosol. glycerol-3-phosphate acyltransferase (C18:0) (EC 2.3.1.15), encoded by ANAE109_RS12675 or (ANAE109_RS14045 and ANAE109_RS22295).
- H2O + 1-octadecanoyl-sn-glycerol 3-phosphate ⇌ H+ + Glycerol-3-phosphate + ocdca in the cytosol. Lysophospholipase L1 (2-acylglycerophosphotidate, n-C18:0) (periplasm) (EC 3.1.1.5), encoded by ANAE109_RS18955.
- Glycerol-3-phosphate + CDP-1,2-dihexadecanoylglycerol ⇌ CMP + Phosphatidylglycerophosphate dihexadecanoyl in the cytosol. Phosphatidylglycerol synthase (n-C16:0) (EC 2.7.8.5), encoded by ANAE109_RS18910 and ANAE109_RS09515 and ANAE109_RS18040 and ANAE109_RS14285.
- H2O + Phosphatidylglycerophosphate dihexadecanoyl → Phosphate + H+ + Phosphatidylglycerol dihexadecanoyl in the cytosol. phosphatidylglycerol phosphate phosphatase (n-C16:0) (EC 3.1.3.27), encoded by ANAE109_RS19210.
- Glycerol-3-phosphate + CDP-1,2-dioctadec-11-enoylglycerol ⇌ CMP + Phosphatidylglycerophosphate dioctadec-11-enoyl in the cytosol. Phosphatidylglycerol synthase (n-C18:1) (EC 2.7.8.5), encoded by ANAE109_RS18910 and ANAE109_RS09515 and ANAE109_RS18040 and ANAE109_RS14285.
- H2O + Phosphatidylglycerophosphate dioctadec-11-enoyl → Phosphate + H+ + Phosphatidylglycerol dioctadec-11-enoyl in the cytosol. phosphatidylglycerol phosphate phosphatase (n-C18:1) (EC 3.1.3.27), encoded by ANAE109_RS19210.
- H2O + 2-octadecanoyl-sn-glycerol 3-phosphate ⇌ 2 H+ + Glycerol-3-phosphate + ocdca in the cytosol. Lysophospholipase L2 (2-acylglycerophosphotidate, n-C18:0) (EC 3.1.1.5), encoded by ANAE109_RS18955.
- H2O + 2-hexadec-9-enoyl-sn-glycerol 3-phosphate ⇌ 2 H+ + Glycerol-3-phosphate + hexadecenoate in the cytosol. Lysophospholipase L2 (2-acylglycerophosphotidate, n-C16:1) (EC 3.1.1.5), encoded by ANAE109_RS18955.
- Glycerol-3-phosphate + Dodecanoyl-ACP → ACP + 1-dodecanoyl-sn-glycerol 3-phosphate in the cytosol. glycerol-3-phosphate acyltransferase (C12:0) (EC 2.3.1.15), encoded by ANAE109_RS12675 or (ANAE109_RS14045 and ANAE109_RS22295).
- H+ + Dodecanoyl-ACP + 1-dodecanoyl-sn-glycerol 3-phosphate → ACP + 1,2-didodecanoyl-sn-glycerol 3-phosphate in the cytosol. 1-tetradecanoyl-sn-glycerol 3-phosphate O-acyltransferase (n-C12:0) (EC 2.3.1.51), encoded by ANAE109_RS11275 and ANAE109_RS01410 and ANAE109_RS02595.
- CTP + 1,2-didodecanoyl-sn-glycerol 3-phosphate ⇌ PPi + H+ + CDP-1,2-didodecanoylglycerol in the cytosol. CDP-diacylglycerol synthetase (n-C12:0) (EC 2.7.7.41), encoded by ANAE109_RS19015.
- L-Serine + CDP-1,2-didodecanoylglycerol → CMP + 2 H+ + phosphatidylserine didodecanoyl in the cytosol. Phosphatidylserine syntase (n-C12:0) (EC 2.7.8.8), encoded by ANAE109_RS19205.
- 2 H+ + phosphatidylserine didodecanoyl ⇌ CO2 + phosphatidylethanolamine didodecanoyl in the cytosol. Phosphatidylserine decarboxylase (n-C12:0) (EC 4.1.1.65), encoded by ANAE109_RS11825.
- Glycerol-3-phosphate + CDP-1,2-didodecanoylglycerol ⇌ CMP + Phosphatidylglycerophosphate didodecanoyl in the cytosol. Phosphatidylglycerol synthase (n-C12:0) (EC 2.7.8.5), encoded by ANAE109_RS18910 and ANAE109_RS09515 and ANAE109_RS18040 and ANAE109_RS14285.
- H2O + Phosphatidylglycerophosphate didodecanoyl → Phosphate + H+ + Phosphatidylglycerol didodecanoyl in the cytosol. phosphatidylglycerol phosphate phosphatase (n-C14:0) (EC 3.1.3.27), encoded by ANAE109_RS19210.
- ATP + 1,2-Diacyl-sn-glycerol didodecanoyl ⇌ ADP + 1,2-didodecanoyl-sn-glycerol 3-phosphate in the cytosol. diacylglycerol kinase (n-C12:0) (EC 2.7.1.107), encoded by ANAE109_RS04145.
- Glycerol-3-phosphate + CDP-1,2-dioctadecanoylglycerol ⇌ CMP + Phosphatidylglycerophosphate dioctadecanoyl in the cytosol. Phosphatidylglycerol synthase (n-C18:0) (EC 2.7.8.5), encoded by ANAE109_RS18910 and ANAE109_RS09515 and ANAE109_RS18040 and ANAE109_RS14285.
- H2O + Phosphatidylglycerophosphate dioctadecanoyl → Phosphate + H+ + Phosphatidylglycerol dioctadecanoyl in the cytosol. phosphatidylglycerol phosphate phosphatase (n-C18:0) (EC 3.1.3.27), encoded by ANAE109_RS19210.
- H2O + 2-hexadecanoyl-sn-glycerol 3-phosphate ⇌ 2 H+ + Glycerol-3-phosphate + Palmitate in the cytosol. Lysophospholipase L2 (2-acylglycerophosphotidate, n-C16:0) (EC 3.1.1.5), encoded by ANAE109_RS18955.
- Glycerol-3-phosphate + Myristoyl-ACP → ACP + 1-tetradecanoyl-sn-glycerol 3-phosphate in the cytosol. glycerol-3-phosphate acyltransferase (C14:0) (EC 2.3.1.15), encoded by ANAE109_RS12675 or (ANAE109_RS14045 and ANAE109_RS22295).
- H+ + Myristoyl-ACP + 1-tetradecanoyl-sn-glycerol 3-phosphate → ACP + 1,2-ditetradecanoyl-sn-glycerol 3-phosphate in the cytosol. 1-tetradecanoyl-sn-glycerol 3-phosphate O-acyltransferase (n-C14:0) (EC 2.3.1.51), encoded by ANAE109_RS11275 and ANAE109_RS01410 and ANAE109_RS02595.
- CTP + 1,2-ditetradecanoyl-sn-glycerol 3-phosphate ⇌ PPi + H+ + CDP-1,2-ditetradecanoylglycerol in the cytosol. CDP-diacylglycerol synthetase (n-C14:0) (EC 2.7.7.41), encoded by ANAE109_RS19015.
- L-Serine + CDP-1,2-ditetradecanoylglycerol → CMP + 2 H+ + phosphatidylserine ditetradecanoyl in the cytosol. Phosphatidylserine syntase (n-C14:0) (EC 2.7.8.8), encoded by ANAE109_RS19205.
- 2 H+ + phosphatidylserine ditetradecanoyl ⇌ CO2 + phosphatidylethanolamine ditetradecanoyl in the cytosol. Phosphatidylserine decarboxylase (n-C14:0) (EC 4.1.1.65), encoded by ANAE109_RS11825.
- Glycerol-3-phosphate + CDP-1,2-ditetradecanoylglycerol ⇌ CMP + Phosphatidylglycerophosphate ditetradecanoyl in the cytosol. Phosphatidylglycerol synthase (n-C14:0) (EC 2.7.8.5), encoded by ANAE109_RS18910 and ANAE109_RS09515 and ANAE109_RS18040 and ANAE109_RS14285.
- H2O + Phosphatidylglycerophosphate ditetradecanoyl → Phosphate + H+ + Phosphatidylglycerol ditetradecanoyl in the cytosol. phosphatidylglycerol phosphate phosphatase (n-C14:0) (EC 3.1.3.27), encoded by ANAE109_RS19210.
- ATP + 1,2-Diacyl-sn-glycerol ditetradecanoyl ⇌ ADP + 1,2-ditetradecanoyl-sn-glycerol 3-phosphate in the cytosol. diacylglycerol kinase (n-C14:0) (EC 2.7.1.107), encoded by ANAE109_RS04145.
- H2O + 1-tetradecanoyl-sn-glycerol 3-phosphate ⇌ H+ + Glycerol-3-phosphate + Myristic acid in the cytosol. Lysophospholipase L1 (2-acylglycerophosphotidate, n-C14:0) (periplasm) (EC 3.1.1.5), encoded by ANAE109_RS18955.
- 2 H+ + Glycerol-3-phosphate + Octadecenoyl-ACP → ACP + 1-octadec-11-enoyl-sn-glycerol 3-phosphate in the cytosol. glycerol-3-phosphate acyltransferase (C18:1) (EC 2.3.1.15), encoded by ANAE109_RS12675 or (ANAE109_RS14045 and ANAE109_RS22295).
- H+ + Octadecenoyl-ACP + 1-octadec-11-enoyl-sn-glycerol 3-phosphate → ACP + 1,2-dioctadec-11-enoyl-sn-glycerol 3-phosphate in the cytosol. 1-octadec-7-enoyl-sn-glycerol 3-phosphate O-acyltransferase (n-C18:1) (EC 2.3.1.51), encoded by ANAE109_RS11275 and ANAE109_RS01410 and ANAE109_RS02595.
- ATP + 1,2-Diacyl-sn-glycerol dioctadec-11-enoyl ⇌ ADP + 1,2-dioctadec-11-enoyl-sn-glycerol 3-phosphate in the cytosol. diacylglycerol kinase (n-C18:1) (EC 2.7.1.107), encoded by ANAE109_RS04145.
- CTP + 1,2-dioctadec-11-enoyl-sn-glycerol 3-phosphate ⇌ PPi + H+ + CDP-1,2-dioctadec-11-enoylglycerol in the cytosol. CDP-diacylglycerol synthetase (n-C18:1) (EC 2.7.7.41), encoded by ANAE109_RS19015.
- L-Serine + CDP-1,2-dioctadec-11-enoylglycerol → CMP + 2 H+ + phosphatidylserine dioctadec-11-enoyl in the cytosol. Phosphatidylserine syntase (n-C18:1) (EC 2.7.8.8), encoded by ANAE109_RS19205.
- 2 H+ + phosphatidylserine dioctadec-11-enoyl ⇌ CO2 + phosphatidylethanolamine dioctadec-11-enoyl in the cytosol. Phosphatidylserine decarboxylase (n-C18:1) (EC 4.1.1.65), encoded by ANAE109_RS11825.
- Glycerol-3-phosphate + CDP-1,2-ditetradec-7-enoylglycerol ⇌ CMP + Phosphatidylglycerophosphate ditetradec-7-enoyl in the cytosol. Phosphatidylglycerol synthase (n-C14:1) (EC 2.7.8.5), encoded by ANAE109_RS18910 and ANAE109_RS09515 and ANAE109_RS18040 and ANAE109_RS14285.
- H2O + Phosphatidylglycerophosphate ditetradec-7-enoyl → Phosphate + H+ + Phosphatidylglycerol ditetradec-7-enoyl in the cytosol. phosphatidylglycerol phosphate phosphatase (n-C14:1) (EC 3.1.3.27), encoded by ANAE109_RS19210.
- H2O + 2-tetradecanoyl-sn-glycerol 3-phosphate ⇌ 2 H+ + Glycerol-3-phosphate + Myristic acid in the cytosol. Lysophospholipase L2 (2-acylglycerophosphotidate, n-C14:0) (EC 3.1.1.5), encoded by ANAE109_RS18955.
- 2 H+ + Glycerol-3-phosphate + Tetradecenoyl-ACP → ACP + 1-tetradec-7-enoyl-sn-glycerol 3-phosphate in the cytosol. glycerol-3-phosphate acyltransferase (C14:1) (EC 2.3.1.15), encoded by ANAE109_RS12675 or (ANAE109_RS14045 and ANAE109_RS22295).
- H2O + 1-tetradec-7-enoyl-sn-glycerol 3-phosphate → 2 H+ + Glycerol-3-phosphate + tetradecenoate in the cytosol. Lysophospholipase L1 (2-acylglycerophosphotidate, n-C14:1) (periplasm) (EC 3.1.1.5), encoded by ANAE109_RS18955.
- 2 H+ + Glycerol-3-phosphate + Hexadecenoyl-ACP → ACP + 1-hexadec-9-enoyl-sn-glycerol 3-phosphate in the cytosol. glycerol-3-phosphate acyltransferase (C16:1) (EC 2.3.1.15), encoded by ANAE109_RS12675 or (ANAE109_RS14045 and ANAE109_RS22295).
- H+ + Hexadecenoyl-ACP + 1-hexadec-9-enoyl-sn-glycerol 3-phosphate → ACP + 1,2-dihexadec-9-enoyl-sn-glycerol 3-phosphate in the cytosol. 1-hexadec-7-enoyl-sn-glycerol 3-phosphate O-acyltransferase (n-C16:1) (EC 2.3.1.51), encoded by ANAE109_RS11275 and ANAE109_RS01410 and ANAE109_RS02595.
- CTP + 1,2-dihexadec-9-enoyl-sn-glycerol 3-phosphate ⇌ PPi + H+ + CDP-1,2-dihexadec-9-enoylglycerol in the cytosol. CDP-diacylglycerol synthetase (n-C16:1) (EC 2.7.7.41), encoded by ANAE109_RS19015.
- L-Serine + CDP-1,2-dihexadec-9-enoylglycerol → CMP + 2 H+ + phosphatidylserine dihexadec-9-enoyl in the cytosol. Phosphatidylserine syntase (n-C16:1) (EC 2.7.8.8), encoded by ANAE109_RS19205.
- 2 H+ + phosphatidylserine dihexadec-9-enoyl ⇌ CO2 + phosphatidylethanolamine dihexadec-9enoyl in the cytosol. Phosphatidylserine decarboxylase (n-C16:1) (EC 4.1.1.65), encoded by ANAE109_RS11825.
- Glycerol-3-phosphate + CDP-1,2-dihexadec-9-enoylglycerol ⇌ CMP + Phosphatidylglycerophosphate dihexadec-9-enoyl in the cytosol. Phosphatidylglycerol synthase (n-C16:1) (EC 2.7.8.5), encoded by ANAE109_RS18910 and ANAE109_RS09515 and ANAE109_RS18040 and ANAE109_RS14285.
- H2O + Phosphatidylglycerophosphate dihexadec-9-enoyl → Phosphate + H+ + Phosphatidylglycerol dihexadec-9-enoyl in the cytosol. phosphatidylglycerol phosphate phosphatase (n-C16:1) (EC 3.1.3.27), encoded by ANAE109_RS19210.
- ATP + 1,2-Diacyl-sn-glycerol dihexadec-9-enoyl ⇌ ADP + 1,2-dihexadec-9-enoyl-sn-glycerol 3-phosphate in the cytosol. diacylglycerol kinase (n-C16:1) (EC 2.7.1.107), encoded by ANAE109_RS04145.
- H2O + 1-hexadec-9-enoyl-sn-glycerol 3-phosphate ⇌ 2 H+ + Glycerol-3-phosphate + hexadecenoate in the cytosol. Lysophospholipase L1 (2-acylglycerophosphotidate, n-C16:1) (periplasm) (EC 3.1.1.5), encoded by ANAE109_RS18955.
- 2 H+ + Glycerol-3-phosphate + Palmitoyl-ACP → ACP + 1-hexadecanoyl-sn-glycerol 3-phosphate in the cytosol. glycerol-3-phosphate acyltransferase (C16:0) (EC 2.3.1.15), encoded by ANAE109_RS12675 or (ANAE109_RS14045 and ANAE109_RS22295).
- H+ + Palmitoyl-ACP + 1-hexadecanoyl-sn-glycerol 3-phosphate → ACP + 1,2-dihexadecanoyl-sn-glycerol 3-phosphate in the cytosol. 1-hexadecanoyl-sn-glycerol 3-phosphate O-acyltransferase (n-C16:0) (EC 2.3.1.51), encoded by ANAE109_RS11275 and ANAE109_RS01410 and ANAE109_RS02595.
- ATP + 1,2-Diacyl-sn-glycerol dihexadecanoyl ⇌ ADP + 1,2-dihexadecanoyl-sn-glycerol 3-phosphate in the cytosol. diacylglycerol kinase (n-C16:0) (EC 2.7.1.107), encoded by ANAE109_RS04145.
- CTP + 1,2-dihexadecanoyl-sn-glycerol 3-phosphate ⇌ PPi + H+ + CDP-1,2-dihexadecanoylglycerol in the cytosol. CDP-diacylglycerol synthetase (n-C16:0) (EC 2.7.7.41), encoded by ANAE109_RS19015.
- L-Serine + CDP-1,2-dihexadecanoylglycerol → CMP + 2 H+ + phosphatidylserine dihexadecanoyl in the cytosol. Phosphatidylserine syntase (n-C16:0) (EC 2.7.8.8), encoded by ANAE109_RS19205.
- 2 H+ + phosphatidylserine dihexadecanoyl ⇌ CO2 + phosphatidylethanolamine dihexadecanoyl in the cytosol. Phosphatidylserine decarboxylase (n-C16:0) (EC 4.1.1.65), encoded by ANAE109_RS11825.
- H2O + 1-Acyl-sn-glycero-3-phosphoglycerol hexadec-9-enoyl ⇌ H+ + Glycerophosphoglycerol + hexadecenoate in the cytosol. Lysophospholipase L1 (2-acylglycerophosphoglycerol, n-C16:1) (periplasm) (EC 3.1.1.5), encoded by ANAE109_RS18955.
- H2O + Glycerophosphoglycerol → H+ + Glycerol-3-phosphate + Glycerol in the cytosol. Glycerophosphodiester phosphodiesterase (Glycerophosphoglycerol) (EC 3.1.4.46), encoded by ANAE109_RS02220 and ANAE109_RS05005.
- H2O + 2-Acyl-sn-glycero-3-phosphoglycerol dodecanoyl ⇌ H+ + ddca + Glycerophosphoglycerol in the cytosol. Lysophospholipase L2 (2-acylglycerophosphoglycerol, n-C12:0) (EC 3.1.1.5), encoded by ANAE109_RS18955.
- H2O + 1-Acyl-sn-glycero-3-phosphoethanolamine dodecanoyl ⇌ H+ + Glycerophosphoethanolamine + ddca in the cytosol. Lysophospholipase L1 (2-acylglycerophosphoethanolamine, n-C12:0) (periplasm) (EC 3.1.1.5), encoded by ANAE109_RS18955.
- H2O + 2-Acyl-sn-glycero-3-phosphoethanolamine octadec-11-enoyl ⇌ H+ + Glycerophosphoethanolamine + octadecenoate in the cytosol. Lysophospholipase L2 (2-acylglycerophosphoethanolamine, n-C18:1) (EC 3.1.1.5), encoded by ANAE109_RS18955.
- H2O + 2-Acyl-sn-glycero-3-phosphoethanolamine tetradecanoyl ⇌ H+ + Glycerophosphoethanolamine + Myristic acid in the cytosol. Lysophospholipase L2 (2-acylglycerophosphoethanolamine, n-C14:0) (EC 3.1.1.5), encoded by ANAE109_RS18955.
- H2O + 2-Acyl-sn-glycero-3-phosphoethanolamine (n-C18:0) ⇌ H+ + Glycerophosphoethanolamine + ocdca in the cytosol. Lysophospholipase L2 (2-acylglycerophosphoethanolamine, n-C18:0) (EC 3.1.1.5), encoded by ANAE109_RS18955.
- H2O + 1-Acyl-sn-glycero-3-phosphoethanolamine tetradecanoyl ⇌ H+ + Glycerophosphoethanolamine + Myristic acid in the cytosol. Lysophospholipase L1 (2-acylglycerophosphoethanolamine, n-C14:0) (periplasm) (EC 3.1.1.5), encoded by ANAE109_RS18955.
- H2O + Glycerophosphoethanolamine → H+ + Glycerol-3-phosphate + Aminoethanol in the cytosol. sn-Glycero-3-phosphoethanolamine glycerophosphohydrolase (EC 3.1.4.2, 3.1.4.46), encoded by ANAE109_RS02220 and ANAE109_RS05005.
- H2O + 1-Acyl-sn-glycero-3-phosphoethanolamine hexadecanoyl ⇌ H+ + Palmitate + Glycerophosphoethanolamine in the cytosol. Lysophospholipase L1 (2-acylglycerophosphoethanolamine, n-C16:0) (periplasm) (EC 3.1.1.5), encoded by ANAE109_RS18955.
- H2O + 1-Acyl-sn-glycero-3-phosphoglycerol hexadecanoyl ⇌ H+ + Palmitate + Glycerophosphoglycerol in the cytosol. Lysophospholipase L1 (2-acylglycerophosphoglycerol, n-C16:0) (periplasm) (EC 3.1.1.5), encoded by ANAE109_RS18955.
- H2O + 2-Acyl-sn-glycero-3-phosphoglycerol hexadecanoyl ⇌ H+ + Palmitate + Glycerophosphoglycerol in the cytosol. Lysophospholipase L2 (2-acylglycerophosphoglycerol, n-C16:0) (EC 3.1.1.5), encoded by ANAE109_RS18955.
- H2O + 1-Acyl-sn-glycero-3-phosphoglycerol octadecanoyl ⇌ H+ + ocdca + Glycerophosphoglycerol in the cytosol. Lysophospholipase L1 (2-acylglycerophosphoglycerol, n-C18:0) (periplasm) (EC 3.1.1.5), encoded by ANAE109_RS18955.
- H2O + 2-Acyl-sn-glycero-3-phosphoglycerol octadecanoyl ⇌ H+ + ocdca + Glycerophosphoglycerol in the cytosol. Lysophospholipase L2 (2-acylglycerophosphoglycerol, n-C18:0) (EC 3.1.1.5), encoded by ANAE109_RS18955.
- H2O + 1-Acyl-sn-glycero-3-phosphoglycerol tetradec-7-enoyl ⇌ H+ + Glycerophosphoglycerol + tetradecenoate in the cytosol. Lysophospholipase L1 (2-acylglycerophosphoglycerol, n-C14:1) (periplasm) (EC 3.1.1.5), encoded by ANAE109_RS18955.
- H2O + 2-Acyl-sn-glycero-3-phosphoglycerol tetradecanoyl ⇌ H+ + Glycerophosphoglycerol + Myristic acid in the cytosol. Lysophospholipase L2 (2-acylglycerophosphoglycerol, n-C14:0) (EC 3.1.1.5), encoded by ANAE109_RS18955.
- H2O + 2-Acyl-sn-glycero-3-phosphoglycerol octadec-11-enoyl ⇌ H+ + Glycerophosphoglycerol + octadecenoate in the cytosol. Lysophospholipase L2 (2-acylglycerophosphoglycerol, n-C18:1) (EC 3.1.1.5), encoded by ANAE109_RS18955.
- H2O + 1-Acyl-sn-glycero-3-phosphoglycerol dodecanoyl ⇌ H+ + ddca + Glycerophosphoglycerol in the cytosol. Lysophospholipase L1 (2-acylglycerophosphoglycerol, n-C12:0) (periplasm) (EC 3.1.1.5), encoded by ANAE109_RS18955.
- H2O + 1-Acyl-sn-glycero-3-phosphoglycerol tetradecanoyl ⇌ H+ + Glycerophosphoglycerol + Myristic acid in the cytosol. Lysophospholipase L1 (2-acylglycerophosphoglycerol, n-C14:0) (periplasm) (EC 3.1.1.5), encoded by ANAE109_RS18955.
- H2O + 1-Acyl-sn-glycero-3-phosphoglycerol octadec-11-enoyl ⇌ H+ + Glycerophosphoglycerol + octadecenoate in the cytosol. Lysophospholipase L1 (2-acylglycerophosphoglycerol, n-C18:1) (periplasm) (EC 3.1.1.5), encoded by ANAE109_RS18955.
- H2O + 2-Acyl-sn-glycero-3-phosphoglycerol hexadec-9-enoyl ⇌ H+ + Glycerophosphoglycerol + hexadecenoate in the cytosol. Lysophospholipase L2 (2-acylglycerophosphoglycerol, n-C16:1) (EC 3.1.1.5), encoded by ANAE109_RS18955.
- H2O + 2-Acyl-sn-glycero-3-phosphoethanolamine hexadec-9-enoyl ⇌ H+ + Glycerophosphoethanolamine + hexadecenoate in the cytosol. Lysophospholipase L2 (2-acylglycerophosphoethanolamine, n-C16:1) (EC 3.1.1.5), encoded by ANAE109_RS18955.
- H2O + 1-Acyl-sn-glycero-3-phosphoethanolamine tetradec-7-enoyl ⇌ H+ + Glycerophosphoethanolamine + tetradecenoate in the cytosol. Lysophospholipase L1 (2-acylglycerophosphoethanolamine, n-C14:1) (periplasm) (EC 3.1.1.5), encoded by ANAE109_RS18955.
- H+ + Tetradecenoyl-ACP + 1-tetradec-7-enoyl-sn-glycerol 3-phosphate → ACP + 1,2-ditetradec-7-enoyl-sn-glycerol 3-phosphate in the cytosol. 1-tetradec-7-enoyl-sn-glycerol 3-phosphate O-acyltransferase (n-C14:1) (EC 2.3.1.51), encoded by ANAE109_RS11275 and ANAE109_RS01410 and ANAE109_RS02595.
- ATP + 1,2-Diacyl-sn-glycerol ditetradec-7-enoyl ⇌ ADP + 1,2-ditetradec-7-enoyl-sn-glycerol 3-phosphate in the cytosol. diacylglycerol kinase (n-C14:1) (EC 2.7.1.107), encoded by ANAE109_RS04145.
- CTP + 1,2-ditetradec-7-enoyl-sn-glycerol 3-phosphate ⇌ PPi + H+ + CDP-1,2-ditetradec-7-enoylglycerol in the cytosol. CDP-diacylglycerol synthetase (n-C14:1) (EC 2.7.7.41), encoded by ANAE109_RS19015.
- L-Serine + CDP-1,2-ditetradec-7-enoylglycerol → CMP + 2 H+ + phosphatidylserine ditetradec-7-enoyl in the cytosol. Phosphatidylserine syntase (n-C14:1) (EC 2.7.8.8), encoded by ANAE109_RS19205.
- 2 H+ + phosphatidylserine ditetradec-7-enoyl ⇌ CO2 + phosphatidylethanolamine ditetradec-7-enoyl in the cytosol. Phosphatidylserine decarboxylase (n-C14:1) (EC 4.1.1.65), encoded by ANAE109_RS11825.
- 2 H+ + Octadecanoyl-ACP + 1-octadecanoyl-sn-glycerol 3-phosphate → ACP + 1,2-dioctadecanoyl-sn-glycerol 3-phosphate in the cytosol. 1-octadecanoyl-sn-glycerol 3-phosphate O-acyltransferase (n-C18:0) (EC 2.3.1.51), encoded by ANAE109_RS11275 and ANAE109_RS01410 and ANAE109_RS02595.
- CTP + 1,2-dioctadecanoyl-sn-glycerol 3-phosphate ⇌ PPi + H+ + CDP-1,2-dioctadecanoylglycerol in the cytosol. CDP-diacylglycerol synthetase (n-C18:0) (EC 2.7.7.41), encoded by ANAE109_RS19015.
- L-Serine + CDP-1,2-dioctadecanoylglycerol → CMP + 2 H+ + phosphatidylserine dioctadecanoyl in the cytosol. Phosphatidylserine syntase (n-C18:0) (EC 2.7.8.8), encoded by ANAE109_RS19205.
- 2 H+ + phosphatidylserine dioctadecanoyl ⇌ CO2 + phosphatidylethanolamine dioctadecanoyl in the cytosol. Phosphatidylserine decarboxylase (n-C18:0) (EC 4.1.1.65), encoded by ANAE109_RS11825.
- ATP + 1,2-Diacyl-sn-glycerol dioctadecanoyl ⇌ ADP + 1,2-dioctadecanoyl-sn-glycerol 3-phosphate in the cytosol. diacylglycerol kinase (n-C18:0) (EC 2.7.1.107), encoded by ANAE109_RS04145.
- H2O + Glycerophosphocholine → H+ + Glycerol-3-phosphate + Choline in the cytosol. sn-Glycero-3-phosphocholine glycerophosphohydrolase (EC 3.1.4.2, 3.1.4.46), encoded by ANAE109_RS02220 and ANAE109_RS05005.
- H2O + 2-Acyl-sn-glycero-3-phosphoglycerol tetradec-7-enoyl → H+ + Glycerophosphoglycerol + tetradecenoate in the cytosol. Lysophospholipase L2 (2-acylglycerophosphoglycerol, n-C14:1) (EC 3.1.1.5), encoded by ANAE109_RS18955.
- H2O + 2-Acyl-sn-glycero-3-phosphoethanolamine tetradec-7-enoyl → H+ + Glycerophosphoethanolamine + tetradecenoate in the cytosol. Lysophospholipase L2 (2-acylglycerophosphoethanolamine, n-C14:1) (EC 3.1.1.5), encoded by ANAE109_RS18955.
- H2O + H+ + L-2-Lysophosphatidylethanolamine → Glycerophosphoethanolamine + ocdca in the cytosol. Lysophospholipase L1 (2-acylglycerophosphoethanolamine, n-C18:0) (periplasm) (EC 3.1.1.5), encoded by ANAE109_RS18955.
- H2O + 2-tetradec-7-enoyl-sn-glycerol 3-phosphate → 2 H+ + Glycerol-3-phosphate + tetradecenoate in the cytosol. Lysophospholipase L2 (2-acylglycerophosphotidate, n-C14:1) (EC 3.1.1.5), encoded by ANAE109_RS18955.

Genes: ANAE109_RS18955, ANAE109_RS11275, ANAE109_RS01410, ANAE109_RS02595, ANAE109_RS04145, ANAE109_RS19015, ANAE109_RS19205, ANAE109_RS02220, ANAE109_RS05005, ANAE109_RS11825, ANAE109_RS19210, ANAE109_RS21460, ANAE109_RS12675, ANAE109_RS14045, ANAE109_RS22295, ANAE109_RS18910, ANAE109_RS09515, ANAE109_RS18040, ANAE109_RS14285, ANAE109_RS06815, ANAE109_RS06810